Pathway: Two-component system - Aggregatibacter segnis
KEGG pathway aseg02020
Organism: Aggregatibacter segnis (Prokaryotes > Bacteria > other Gammaproteobacteria > Aggregatibacter)
The steps and any description are KEGG's general ones. This genome's genes are matched to them by orthology.
Class: Environmental Information Processing > Signal transduction

[Interactions and regulation (reference wiring, genes placed by orthology)]
  Nitrate/Nitrite is linked to narX (relation type not given).
  narX activates narL by phosphorylation.
  L-Noradrenaline/L-Adrenaline activates qseC.
  qseC activates basR by phosphorylation.
  Ubiquinone/Menaquinone/2-Demethylmenaquinone inhibits arcB_2.
  arcB_2 activates arcA by phosphorylation.
  NCTC10977_01611 [glnD] activates glnB.
  L-Noradrenaline/L-Adrenaline is linked to qseC (relation type not given).

[Genes]
  frdA (NCTC10977_01004): Fumarate reductase flavoprotein subunit [K00244; EC 1.3.5.1]
  frdB (NCTC10977_01003): Fumarate reductase iron-sulfur subunit [K00245; EC 1.3.5.1]
  frdC (NCTC10977_01002): Fumarate reductase 15 kDa hydrophobic protein [K00246]
  frdD (NCTC10977_01001): Fumarate reductase 13 kDa hydrophobic protein [K00247]
  cydA (NCTC10977_01875): Cytochrome d ubiquinol oxidase subunit 1 [K00425; EC 7.1.1.7]
  cydB (NCTC10977_01874): Cytochrome d ubiquinol oxidase subunit 2 [K00426; EC 7.1.1.7]
  NCTC10977_01611: PII uridylyl-transferase [K00990; EC 2.7.7.59]
  glnA (NCTC10977_00928): Glutamine synthetase [K01915; EC 6.3.1.2]
  dnaA (NCTC10977_00001): chromosomal replication initiator protein [K02313]
  csrA (NCTC10977_00303): carbon storage regulator [K03563]
  glnB (NCTC10977_00798): nitrogen regulatory protein P-II 1 [K04751]
  hybC (NCTC10977_01464): Hydrogenase-2 large chain precursor [K06281; EC 1.12.99.6]
  hybO (NCTC10977_01461): Hydrogenase-2 small chain precursor [K06282; EC 1.12.99.6]
  qseC (NCTC10977_01744): Sensor protein qseC [K07645; EC 2.7.13.3]
  arcB_2 (NCTC10977_01031): Aerobic respiration control sensor protein ArcB [K07648; EC 2.7.13.3]
  ompR (NCTC10977_00312): two-component system, OmpR family, response regulator CpxR [K07662]
  basR (NCTC10977_01745): two-component system, OmpR family, response regulator QseB [K07666]
  narX (NCTC10977_00385): Nitrate/nitrite sensor protein narX [K07674; EC 2.7.13.3]
  narL (NCTC10977_00165): two-component system, NarL family, nitrate/nitrite response regulator NarP [K07685]
  arcA (NCTC10977_01902): two-component system, OmpR family, aerobic respiration control protein ArcA [K07773]
  dcuB_1 (NCTC10977_00456): Anaerobic C4-dicarboxylate transporter DcuB [K07792]
  dcuB_2 (NCTC10977_01086): Anaerobic C4-dicarboxylate transporter DcuB [K07792]
  ompF (NCTC10977_01237): Porin OmpF [K09476]
  crp (NCTC10977_00718): CRP/FNR family transcriptional regulator, cyclic AMP receptor protein [K10914]
  siaP (NCTC10977_01726): Neu5Ac-binding protein [K11688]
  fepA_1 (NCTC10977_00158): Enterobactin outer-membrane receptor [K19611]
  fepA_3 (NCTC10977_01439): Enterobactin outer-membrane receptor [K19611]
  siaT (NCTC10977_01727): TRAP-type transport system permease protein [K21393]
  yfkJ (NCTC10977_00230): Low molecular weight protein-tyrosine-phosphatase yfkJ [K25307; EC 3.1.3.48]
